# Citrate cycle (TCA cycle) - Gilvimarinus sp. DA14
KEGG pathway gil00020
Organism: Gilvimarinus sp. DA14 (Prokaryotes > Bacteria > other Gammaproteobacteria > Gilvimarinus)
Genes are placed on KEGG's reference pathway by orthology. The organism may not use every step.
Class: Metabolism > Carbohydrate metabolism

The citrate cycle (TCA cycle, Krebs cycle) is an important aerobic pathway for the final steps of the oxidation of carbohydrates and fatty acids. The cycle starts with acetyl-CoA, the activated form of acetate, derived from glycolysis and pyruvate oxidation for carbohydrates and from beta oxidation of fatty acids. The two-carbon acetyl group in acetyl-CoA is transferred to the four-carbon compound of oxaloacetate to form the six-carbon compound of citrate. In a series of reactions two carbons in citrate are oxidized to CO2 and the reaction pathway supplies NADH for use in the oxidative phosphorylation and other metabolic processes. The pathway also supplies important precursor metabolites including 2-oxoglutarate. At the end of the cycle the remaining four-carbon part is transformed back to oxaloacetate. According to the genome sequence data, many organisms seem to lack genes for the full cycle, but contain genes for specific segments.

Citrate cycle (TCA cycle, Krebs cycle) (module M00009, complete in this genome):
Step 1: Acetyl-CoA + Oxaloacetate <=> Citrate. Citrate + CoA <=> Acetyl-CoA + H2O + Oxaloacetate (R00351, EC 2.3.3.1). Catalysed by citrate synthase: NHM04_00640.
Step 2: Citrate <=> Isocitrate. Citrate <=> cis-Aconitate + H2O (R01325, EC 4.2.1.3). Catalysed by aconitate hydratase: acnA (NHM04_10385); aconitate hydratase 2 / 2-methylisocitrate dehydratase: acnB (NHM04_02775). Then: Isocitrate <=> cis-Aconitate + H2O (R01900, EC 4.2.1.3). Catalysed by aconitate hydratase: acnA; aconitate hydratase 2 / 2-methylisocitrate dehydratase: acnB. Alternatively: Citrate <=> Isocitrate (R01324, EC 4.2.1.3). Catalysed by aconitate hydratase: acnA; aconitate hydratase 2 / 2-methylisocitrate dehydratase: acnB.
Step 3: Isocitrate => 2-Oxoglutarate. Isocitrate + NADP+ <=> Oxalosuccinate + NADPH + H+ (R01899, EC 1.1.1.42). Catalysed by isocitrate dehydrogenase: NHM04_13695. Then: Oxalosuccinate <=> 2-Oxoglutarate + CO2 (R00268, EC 1.1.1.42). Catalysed by isocitrate dehydrogenase: NHM04_13695. Alternatively: Isocitrate + NADP+ <=> 2-Oxoglutarate + CO2 + NADPH + H+ (R00267, EC 1.1.1.42). Catalysed by isocitrate dehydrogenase: NHM04_13695.
Step 4: 2-Oxoglutarate + Enzyme N6-(lipoyl)lysine => [Dihydrolipoyllysine-residue succinyltransferase] S-succinyldihydrolipoyllysine. 2-Oxoglutarate + Thiamin diphosphate <=> 3-Carboxy-1-hydroxypropyl-ThPP + CO2 (R00621, EC 1.2.4.2). Catalysed by 2-oxoglutarate dehydrogenase E1 component: NHM04_00665. Then: 3-Carboxy-1-hydroxypropyl-ThPP + Enzyme N6-(lipoyl)lysine <=> [Dihydrolipoyllysine-residue succinyltransferase] S-succinyldihydrolipoyllysine + Thiamin diphosphate (R03316, EC 1.2.4.2). Catalysed by 2-oxoglutarate dehydrogenase E1 component: NHM04_00665. Alternatively: 2-Oxoglutarate + Enzyme N6-(lipoyl)lysine <=> [Dihydrolipoyllysine-residue succinyltransferase] S-succinyldihydrolipoyllysine + CO2 (R01700, EC 1.2.4.2). Catalysed by 2-oxoglutarate dehydrogenase E1 component: NHM04_00665.
Step 5: [Dihydrolipoyllysine-residue succinyltransferase] S-succinyldihydrolipoyllysine <=> Succinyl-CoA + Enzyme N6-(dihydrolipoyl)lysine. Succinyl-CoA + Enzyme N6-(dihydrolipoyl)lysine <=> CoA + [Dihydrolipoyllysine-residue succinyltransferase] S-succinyldihydrolipoyllysine (R02570, EC 2.3.1.61). Catalysed by 2-oxoglutarate dehydrogenase E2 component (dihydrolipoamide succinyltransferase): odhB (NHM04_00670).
Step 6: Enzyme N6-(dihydrolipoyl)lysine <=> Enzyme N6-(lipoyl)lysine. Enzyme N6-(dihydrolipoyl)lysine + NAD+ <=> Enzyme N6-(lipoyl)lysine + NADH + H+ (R07618, EC 1.8.1.4). Catalysed by dihydrolipoyl dehydrogenase: lpdA (NHM04_00675).
Step 7: Succinyl-CoA <=> Succinate. ATP + Succinate + CoA <=> ADP + Orthophosphate + Succinyl-CoA (R00405, EC 6.2.1.5). Catalysed by succinyl-CoA synthetase alpha subunit: sucD (NHM04_00685); succinyl-CoA synthetase beta subunit: sucC (NHM04_00680).
Step 8: Succinate <=> Fumarate. Quinone + Succinate <=> Hydroquinone + Fumarate (R02164, EC 1.3.5.1). Catalysed by succinate dehydrogenase flavoprotein subunit: sdhA (NHM04_00655); succinate dehydrogenase iron-sulfur subunit: NHM04_00660; succinate dehydrogenase cytochrome b subunit: sdhC (NHM04_00645); succinate dehydrogenase membrane anchor subunit: sdhD (NHM04_00650).
Step 9: Fumarate <=> (S)-Malate. (S)-Malate <=> Fumarate + H2O (R01082, EC 4.2.1.2). Catalysed by fumarate hydratase, class I: NHM04_16430; fumarate hydratase, class II: NHM04_02100.
Step 10: (S)-Malate <=> Oxaloacetate. (S)-Malate + NAD+ <=> Oxaloacetate + NADH + H+ (R00342, EC 1.1.1.37). Catalysed by malate dehydrogenase: NHM04_17140.

Pyruvate oxidation, pyruvate => acetyl-CoA (module M00307, complete in this genome):
Step 1: Pyruvate + Thiamin diphosphate => 2-(alpha-Hydroxyethyl)thiamine diphosphate. Pyruvate + Thiamin diphosphate <=> 2-(alpha-Hydroxyethyl)thiamine diphosphate + CO2 (R00014, EC 1.2.4.1). Catalysed by pyruvate dehydrogenase E1 component: aceE (NHM04_03580).
Step 2: 2-(alpha-Hydroxyethyl)thiamine diphosphate + Enzyme N6-(lipoyl)lysine <=> [Dihydrolipoyllysine-residue acetyltransferase] S-acetyldihydrolipoyllysine + Thiamin diphosphate (R03270, EC 1.2.4.1). Catalysed by pyruvate dehydrogenase E1 component: aceE.
Step 3: [Dihydrolipoyllysine-residue acetyltransferase] S-acetyldihydrolipoyllysine <=> Acetyl-CoA + Enzyme N6-(dihydrolipoyl)lysine. Acetyl-CoA + Enzyme N6-(dihydrolipoyl)lysine <=> CoA + [Dihydrolipoyllysine-residue acetyltransferase] S-acetyldihydrolipoyllysine (R02569, EC 2.3.1.12). Catalysed by pyruvate dehydrogenase E2 component (dihydrolipoyllysine-residue acetyltransferase): aceF (NHM04_03575).
Alternative to steps 1-3: Pyruvate => Acetyl-CoA. Pyruvate + CoA + NAD+ <=> Acetyl-CoA + CO2 + NADH + H+ (R00209, EC 1.2.1.104). Catalysed by pyruvate dehydrogenase E1 component: aceE; dihydrolipoyl dehydrogenase: lpdA; pyruvate dehydrogenase E2 component (dihydrolipoyllysine-residue acetyltransferase): aceF.
Step 4: Enzyme N6-(dihydrolipoyl)lysine <=> Enzyme N6-(lipoyl)lysine. Reaction R07618 (lpdA), as in step 6 of module M00009.

Compounds on the reference map, across all species:
Pyruvate; Acetyl-CoA; 2-Oxoglutarate; Oxaloacetate; Succinate; Thiamin diphosphate; Phosphoenolpyruvate; Succinyl-CoA; Fumarate; (S)-Malate; Citrate; Isocitrate; cis-Aconitate; 2-(alpha-Hydroxyethyl)thiamine diphosphate; Oxalosuccinate; 3-Carboxy-1-hydroxypropyl-ThPP; Enzyme N6-(lipoyl)lysine; Enzyme N6-(dihydrolipoyl)lysine; [Dihydrolipoyllysine-residue succinyltransferase] S-succinyldihydrolipoyllysine; [Dihydrolipoyllysine-residue acetyltransferase] S-acetyldihydrolipoyllysine

Modules complete in this genome:
Citrate cycle, first carbon oxidation, oxaloacetate => 2-oxoglutarate (M00010)
Citrate cycle, second carbon oxidation, 2-oxoglutarate => oxaloacetate (M00011)
Citrate cycle (TCA cycle, Krebs cycle) (M00009)
Pyruvate oxidation, pyruvate => acetyl-CoA (M00307)

Related pathways:
Glycolysis / Gluconeogenesis; Ascorbate and aldarate metabolism; Fatty acid biosynthesis; Fatty acid degradation; Oxidative phosphorylation; Arginine biosynthesis; Alanine, aspartate and glutamate metabolism; Valine, leucine and isoleucine degradation; Tyrosine metabolism; D-Amino acid metabolism; Glyoxylate and dicarboxylate metabolism
